Urea cycle in Niveomyces insectorum RCEF 264

Class: Nitrogen metabolism. Proteins placed by automatic annotation (unreviewed entries).

Sub-pathway: L-ornithine and urea from L-arginine
Step 1 of 1: arginase (EC 3.5.3.1). Genes: SPI_02130 (A0A167XSQ8)
  L-arginine + H2O = urea + L-ornithine [RHEA:20569]
